EMBL GEMs Nocardiopsis alba ATCC BAA 2165: Reactions with no subsystem
Organism: Nocardiopsis alba ATCC BAA 2165
21 reactions and 14 genes.

1. Alcohol dehydrogenase (propanol), EC 1.1.1.202
   NAD+ + 1-Propanol <-> H+ + NADH + Propanal  (cytosol)
   Genes: WP_014909325.1 or WP_041561843.1

2. Arsenate reductase (thioredoxin), EC 1.20.4.4
   Arsenate + Reduced thioredoxin -> Arsenite + H2O + Oxidized thioredoxin  (cytosol)
   Genes: WP_014911262.1

3. Cystathionine b synthase
   L-Homocysteine + L-Serine -> H2O + L Cystathionine  (cytosol)

4. Cystathionine g lyase
   H2O + L Cystathionine -> 2-Oxobutanoate + L-Cysteine + Ammonium  (cytosol)
   Genes: WP_014911585.1

5. Cysteine lyase (nadph)
   L-Cysteine + H+ + NADPH -> L-Alanine + Hydrogen sulfide + NADP+  (cytosol)
   Genes: WP_014908327.1

6. Biomass reaction
   0.000215957 10-Formyltetrahydrofolate + 0.497466 L-Alanine + 0.000215957 S-Adenosyl-L-methionine + 0.286451 L-Arginine + 0.233442 L-Asparagine + 0.233442 L-Aspartate + 52.4155 ATP + 0.00504062 Calcium + 0.00504062 Chloride + 0.000557809 CoA + 9.68419e-05 Co2+ + 0.129292 CTP + 0.000686609 Cu2+ + 0.0886878 L-Cysteine + 0.0253397 DATP + 0.0261638 DCTP + 0.0261638 DGTP + 0.0253397 DTTP + 0.000215957 FAD + 0.00650293 Fe2+ + 0.00756142 Fe3+ + 0.254849 L-Glutamine + 0.254849 L-Glutamate + 0.59329 Glycine + 0.208303 GTP + 47.0666 H2O + 0.0917461 L-Histidine + 0.281354 L-Isoleucine + 0.189029 Potassium + 0.436303 L-Leucine + 0.332324 L-Lysine + 0.148832 L-Methionine + 0.00840103 Magnesium + 0.000215957 5,10-Methylenetetrahydrofolate + 0.000669178 Mn2+ + 9.68419e-05 Menaquinol 8 + 0.00177318 NAD+ + 0.000432883 NADP+ + 0.179414 L-Phenylalanine + 0.214074 L-Proline + 0.000215957 Pyridoxal 5'-phosphate + 0.000215957 Riboflavin + 0.208977 L-Serine + 0.004201 Sulfate + 0.000215957 5,6,7,8-Tetrahydrofolate + 0.000215957 Thiamine diphosphate + 0.245675 L-Threonine + 0.0550478 L-Tryptophan + 0.133541 L-Tyrosine + 0.0968419 Undecaprenyl-diphospho-N-acetylmuramoyl-(N-acetylglucosamine)-L-ala-D-glu-meso-2,6-diaminopimeloyl-D-ala-D-ala + 0.139553 UTP + 0.409798 L-Valine + 0.000330231 Zinc -> 52.2462 ADP + 52.2462 H+ + 52.242 Phosphate + 0.749462 Diphosphate  (cytosol)

7. 3 hydroxyacyl CoA dehydratase  3 hydroxydodecanoyl CoA
   (S)-3-Hydroxydodecanoyl-CoA <-> H2O + Trans Dodec 2 enoyl CoA  (cytosol)
   Genes: WP_014909965.1

8. NAD(P)H-flavin oxidoreductase, EC 1.5.1.39
   Reduced FMN + NADP+ -> FMN + H+ + NADPH  (cytosol)
   Genes: AC3XPO_RS11330 or AC3XPO_RS08685

9. 3 hydroxyacyl CoA dehydrogenase  acetoacetyl CoA
   Acetoacetyl-CoA + H+ + NADH <-> NAD+ + S 3 Hydroxybutyryl CoA  (cytosol)
   Genes: WP_014909352.1

10. 3 hydroxyacyl CoA dehydratase  3 hydroxybutanoyl CoA
   S 3 Hydroxybutyryl CoA <-> Crotonoyl-CoA + H2O  (cytosol)
   Genes: WP_014909965.1

11. Acetohydroxy acid isomeroreductase, EC 1.1.1.86
   (S)-2-Acetolactate + H+ + NADPH -> (R)-2,3-Dihydroxy-3-methylbutanoate + NADP+  (cytosol)
   Genes: WP_026125162.1

12. 3-ketoacyl-CoA thiolase, EC 2.3.1.9
   3-Oxohexanoyl-CoA + CoA -> Acetyl-CoA + Butanoyl-CoA  (cytosol)
   Genes: WP_014909789.1

13. Hydroxymethylglutaryl CoA synthase (ir), EC 2.3.3.10
   Acetoacetyl-CoA + Acetyl-CoA + H2O -> CoA + H+ + Hydroxymethylglutaryl CoA  (cytosol)

14. 3-ketoacyl-CoA thiolase, EC 2.3.1.9
   3-Oxooctanoyl-CoA + CoA -> Acetyl-CoA + Hexanoyl-CoA (n-C6:0CoA)  (cytosol)
   Genes: WP_014909789.1

15. 3-ketoacyl-CoA thiolase, EC 2.3.1.9
   3-Oxodecanoyl-CoA + CoA -> Acetyl-CoA + Octanoyl-CoA (n-C8:0CoA)  (cytosol)
   Genes: WP_014909789.1

16. 3-ketoacyl-CoA thiolase, EC 2.3.1.9
   3-Oxododecanoyl-CoA + CoA -> Acetyl-CoA + Decanoyl-CoA (n-C10:0CoA)  (cytosol)
   Genes: WP_014909789.1

17. 3-ketoacyl-CoA thiolase, EC 2.3.1.9
   3-Oxotetradecanoyl-CoA + CoA -> Acetyl-CoA + Dodecanoyl-CoA (n-C12:0CoA)  (cytosol)
   Genes: WP_014909789.1

18. 3-ketoacyl-CoA thiolase, EC 2.3.1.9
   3-Oxohexadecanoyl-CoA + CoA -> Acetyl-CoA + Tetradecanoyl-CoA (n-C14:0CoA)  (cytosol)
   Genes: WP_014909789.1

19. Phosphoglycerate kinase
   3-Phospho-D-glyceroyl phosphate + ADP <-> 3-Phospho-D-glycerate + ATP  (cytosol)
   Genes: AC3XPO_RS09455

20. Phosphoglycerate mutase, EC 5.4.2.12
   3-Phospho-D-glycerate <-> D-Glycerate 2-phosphate  (cytosol)
   Genes: AC3XPO_RS10065

21. PPGKr, EC 3.1.3.9
   D-Glucose 6-phosphate + H2O -> D-Glucose + Phosphate  (cytosol)
   Genes: WP_014910967.1

Genes: WP_014909325.1, WP_041561843.1, WP_014911262.1, WP_014908327.1, WP_014911585.1, WP_014909965.1, AC3XPO_RS11330, AC3XPO_RS08685, WP_014909352.1, WP_026125162.1, WP_014909789.1, AC3XPO_RS09455, AC3XPO_RS10065, WP_014910967.1